# Protein modification > phosphorylation > CMGC protein kinase superfamily > protein kinase (MAPK)

Organism: Solanum tuberosum
Source: MapMan bin assignment (PLAZA 5.0)

Genes assigned to this bin (15):
- LOC102592852 (mitogen-activated protein kinase 7)
- LOC102602718 (mitogen-activated protein kinase 9-like)
- LOC102606362 (mitogen-activated protein kinase 9-like)
- LOC102584708 (mitogen-activated protein kinase 17)
- PGSC0003DMG400030058
- LOC102601363 (mitogen-activated protein kinase homolog NTF6-like)
- LOC102578703 (mitogen-activated protein kinase 19-like)
- LOC102586032 (mitogen-activated protein kinase 9)
- LOC102599920 (mitogen-activated protein kinase 20)
- LOC102580899 (mitogen-activated protein kinase homolog MMK2)
- LOC102601775 (mitogen-activated protein kinase homolog NTF3)
- PGSC0003DMG400012188
- LOC102602427 (mitogen-activated protein kinase 15)
- LOC102590770 (mitogen-activated protein kinase 19-like)
- PGSC0003DMG400021649

Identifier: 18.4.3.6
Parent bin: Protein modification > phosphorylation > CMGC protein kinase superfamily
